lysine degradation II

Organism: Sorghum bicolor
Source: SorghumCyc 1.0.1 (computationally predicted pathway/genome database)

Reactions in order:
1. NADPH + α-ketoglutarate + L-lysine => H2O + NADP+ + saccharopine (EC 1.5.1.8; 1.5.1.8-RXN)
   enzyme: lysine ketoglutarate reductase trans-splicing related 1, putative, encoded by Sb10g031220.1 (SB10G031220.1), Sb09g000910.2 (SB09G000910.2), Sb09g000910.1 (SB09G000910.1), Sb07g016740.1 (SB07G016740.1), Sb07g016730.1 (SB07G016730.1), Sb06g001390.1 (SB06G001390.1), Sb04g012230.3 (SB04G012230.3), Sb04g012230.2 (SB04G012230.2), Sb04g012230.1 (SB04G012230.1), Sb03g047280.1 (SB03G047280.1), Sb03g043920.1 (SB03G043920.1), Sb03g043390.1 (SB03G043390.1), Sb02g036530.1 (SB02G036530.1), Sb02g036520.1 (SB02G036520.1), Sb02g010630.1 (SB02G010630.1)
   enzyme: lysine-ketoglutarate reductase, encoded by Sb04g035220.1 (SB04G035220.1), Sb03g030510.1 (SB03G030510.1)
2. H2O + NAD+ + saccharopine => L-glutamate + NADH + 2-aminoadipate-6-semialdehyde (EC 1.5.1.9; 1.5.1.9-RXN)
   enzyme: saccharopine dehydrogenase, encoded by Sb04g035220.1 (SB04G035220.1), Sb03g030510.1 (SB03G030510.1)
3. 2-aminoadipate-6-semialdehyde + H2O + NAD+ => α-aminoadipate + NADH (EC 1.2.1.31; ALLYSINE-DEHYDROG-RXN)
   no enzyme is linked to this step in the database
4. α-ketoglutarate + α-aminoadipate => L-glutamate + α-ketoadipate (EC 2.6.1.39; 2-AMINOADIPATE-AMINOTRANSFERASE-RXN)
   no enzyme is linked to this step in the database
5. α-ketoadipate + NAD+ + coenzyme A => CO2 + NADH + glutaryl-CoA (EC 1.2.1; 2-KETO-ADIPATE-DEHYDROG-RXN)
   no enzyme is linked to this step in the database

Genes (17): Sb10g031220.1, Sb09g000910.2, Sb09g000910.1, Sb07g016740.1, Sb07g016730.1, Sb06g001390.1, Sb04g035220.1, Sb04g012230.3, Sb04g012230.2, Sb04g012230.1, Sb03g047280.1, Sb03g043920.1, Sb03g043390.1, Sb03g030510.1, Sb02g036530.1, Sb02g036520.1, Sb02g010630.1

Identifier: LYSINE-DEG1-PWY
Synonyms: lysine degradation I
Pathway class: Lysine Degradation
Linked pathways: glutaryl-CoA -> glutaryl-CoA degradation
Expected taxonomic range: Magnoliophyta; Metazoa
Evidence: computational
